Pathway: carnitine palmitoyltransferase I deficiency pathway
Species: Chlorocebus sabaeus
Database: Rat Genome Database Pathway Ontology annotations
Description: An autosomal recessive disorder resulting from alterations in long chain fatty acid oxidation due to defects in the carnitine palmitoyltransferase 1A (CPT1A) enzyme.
Identifier: PW:0002574
Synonyms: carnitine palmitoyl transferase deficiency type I pathway
Parent terms: is a inborn error of lipid metabolism pathway; is a hypoglycemia pathway
Evidence codes: ISO sequence orthology

Genes annotated directly: ISO from SMPDB (14):
- ACADSB (acyl-CoA dehydrogenase short/branched chain)
- CPT2 (carnitine palmitoyltransferase 2)
- HADHB (hydroxyacyl-CoA dehydrogenase trifunctional multienzyme complex subunit beta)
- ACADM (acyl-CoA dehydrogenase medium chain)
- HADHA (hydroxyacyl-CoA dehydrogenase trifunctional multienzyme complex subunit alpha)
- GCDH (glutaryl-CoA dehydrogenase)
- CPT1A (carnitine palmitoyltransferase 1A)
- ACAT1 (acetyl-CoA acetyltransferase 1)
- ACADVL (acyl-CoA dehydrogenase very long chain)
- ECHS1 (enoyl-CoA hydratase, short chain 1)
- ACSL1 (acyl-CoA synthetase long chain family member 1)
- ACADS (acyl-CoA dehydrogenase short chain)
- ACAA2 (acetyl-CoA acyltransferase 2)
- ACADL (acyl-CoA dehydrogenase long chain)
